Glycine biosynthesis in Geobacillus subterraneus

Class: Amino-acid biosynthesis. Proteins placed by automatic annotation (unreviewed entries).

Sub-pathway: glycine from L-serine
Step 1 of 1: glycine hydroxymethyltransferase (EC 2.1.2.1). Genes: glyA (GsuE55_27110, A0A679FN57)
  (6R)-5,10-methylene-5,6,7,8-tetrahydrofolate + glycine + H2O = (6S)-5,6,7,8-tetrahydrofolate + L-serine [RHEA:15481]
